N(7)-methylguanine-tRNA biosynthesis in Massilia litorea

Class: tRNA modification. Proteins placed by automatic annotation (unreviewed entries).

Member: tRNA (guanine(46)-N(7))-methyltransferase (EC 2.1.1.33). Genes: trmB (LPB04_07785, A0A7L9U7X5)
  guanosine(46) in tRNA + S-adenosyl-L-methionine = N(7)-methylguanosine(46) in tRNA + S-adenosyl-L-homocysteine [RHEA:42708]
